Coenzyme metabolism > chlorophyll metabolism > chlorophyll catabolism > chlorophyllase (CLH)
Capsicum annuum, MapMan bin assignment (PLAZA 5.0)

Identifier: 7.13.2.1
Parent bin: Coenzyme metabolism > chlorophyll metabolism > chlorophyll catabolism

Genes assigned to this bin (5):
- CAN.G1094.13
- CAN.G1572.3
- CAN.G231.15
- CAN.G231.16
- CAN.G771.6
